Protoheme biosynthesis in Terriglobus roseus

Class: Porphyrin-containing compound metabolism. Proteins placed by automatic annotation (unreviewed entries).

Sub-pathway: protoheme from protoporphyrin-IX
Step 1 of 1: protoporphyrin ferrochelatase (EC 4.98.1.1); coproporphyrin ferrochelatase (EC 4.99.1.9). Genes: hemH (SAMN05444167_3104, A0A1G7ND74)
  heme b + 2 H(+) = protoporphyrin IX + Fe(2+) [RHEA:22584]
  Fe-coproporphyrin III + 2 H(+) = coproporphyrin III + Fe(2+) [RHEA:49572]

Not placed at a step:
Member: coproporphyrinogen III oxidase (coproporphyrin-forming) (EC 1.3.3.15). Genes: SAMN05444167_3103 (A0A1G7ND46)
  coproporphyrinogen III + 3 O2 = coproporphyrin III + 3 H2O2 [RHEA:43436]
